One subsystem of Gut microbiome atlas model msp_0363, a genome-scale metabolic model of Bacteroides cutis (metagenomic species pangenome msp_0363): 17 reactions.
The model file names no subsystems; reactions are grouped by the subsystem or pathway that their identifiers have in BiGG, VMH, KEGG or MetaCyc, so a group may be only a fragment of its pathway.

1. (R)-2-Methyl-3-oxopropanoyl-CoA CoA-carbonylmutase, EC 5.4.99.2
   L-methylmalonyl-CoA <=> Succinyl-CoA  (cytosol)

2. L-Leucine:2-oxoglutarate aminotransferase, EC 2.6.1.42, 2.6.1.6, 2.6.1.67
   2-Oxoglutarate + L-Leucine <=> L-Glutamate + 4MOP  (cytosol)

3. L-Valine:2-oxoglutarate aminotransferase, EC 2.6.1.42, 2.6.1.6
   2-Oxoglutarate + L-Valine <=> L-Glutamate + 3-Methyl-2-oxobutanoate  (cytosol)

4. L-Isoleucine:2-oxoglutarate aminotransferase, EC 2.6.1.42
   2-Oxoglutarate + L-Isoleucine <=> L-Glutamate + 3MOP  (cytosol)

5. rxn07434, EC 1.2.4.4
   TPP + H+ + 3MOP => CO2 + 2-Methyl-1-hydroxybutyl-TPP  (cytosol)

6. rxn07435, EC 1.2.4.4
   Lipoamide + 2-Methyl-1-hydroxybutyl-TPP => TPP + S-(2-Methylbutanoyl)-dihydrolipoamide-E  (cytosol)

7. rxn07430, EC 1.2.4.4
   TPP + H+ + 3-Methyl-2-oxobutanoate => CO2 + 2-Methyl-1-hydroxypropyl-TPP  (cytosol)

8. rxn07431, EC 1.2.4.4
   Lipoamide + 2-Methyl-1-hydroxypropyl-TPP => TPP + S-(2-Methylpropionyl)-dihydrolipoamide  (cytosol)

9. rxn07432, EC 1.2.4.4
   TPP + H+ + 4MOP => CO2 + 3-Methyl-1-hydroxybutyl-TPP  (cytosol)

10. rxn07433, EC 1.2.4.4
   Lipoamide + 3-Methyl-1-hydroxybutyl-TPP => TPP + S-(3-Methylbutanoyl)-dihydrolipoamide-E  (cytosol)

11. Propanoyl-CoA:carbon-dioxide ligase (ADP-forming), EC 6.4.1.3
   ATP + Propionyl-CoA + H2CO3 => ADP + Phosphate + H+ + D-methylmalonyl-CoA  (cytosol)

12. (R)-2-Methyl-3-oxopropanoyl-CoA 2-epimerase, EC 5.1.99.1
   L-methylmalonyl-CoA <=> D-methylmalonyl-CoA  (cytosol)

13. 3-Hydroxyisopentyl-CoA hydro-lyase, EC 4.2.1.17
   3-Hydroxyisovaleryl-CoA => H2O + Dimethylacryloyl-CoA  (cytosol)

14. 3-Methylbutanoyl-CoA:(acceptor) 2,3-oxidoreductase, EC 1.3.99.3, 1.3.99.10
   FADH2 + Dimethylacryloyl-CoA => FAD + Isovaleryl-CoA  (cytosol)

15. 3-Methylcrotonoyl-CoA:carbon-dioxide ligase (ADP-forming), EC 6.4.1.4
   ATP + H2CO3 + Dimethylacryloyl-CoA <=> ADP + Phosphate + H+ + 3-Methylglutaconyl-CoA  (cytosol)

16. (2S,3S)-3-Hydroxy-2-methylbutanoyl-CoA hydro-liase, EC 4.2.1.17
   2-methyl-3-hydroxy-butyryl-CoA <=> H2O + Tiglyl-CoA  (cytosol)

17. (S)-3-Hydroxyisobutyryl-CoA hydro-lyase, EC 4.2.1.17
   H2O + Methacrylyl-CoA <=> (S)-3-Hydroxyisobutyryl-CoA  (cytosol)

Subsystem: Valine, leucine and isoleucine degradation